AGORA2 Bacteroides faecis ERR1203949: Plant polysaccharide degradation
Organism: Bacteroides faecis ERR1203949
6 reactions and 6 genes.

- Arabinotriose + 2 H2O → 3 L-arabinose in the periplasm. arabinotriose arabinosidase, periplasmatic, no gene assigned.
- H2O + Stachyose ⇌ D-Galactose + Raffinose in the cytosol. a-galactosidase (stachyose) (EC 3.2.1.22), encoded by ERR1203949.contigs.RAST.CDS.1057 or ERR1203949.contigs.RAST.CDS.3493 or ERR1203949.contigs.RAST.CDS.3426 or ERR1203949.contigs.RAST.CDS.3424. MetaNetX MNXR35877.
- H2O + Raffinose → D-Galactose + Sucrose in the cytosol. Raffinose galactohydrolase (EC 3.2.1.22), encoded by ERR1203949.contigs.RAST.CDS.3426 or ERR1203949.contigs.RAST.CDS.3493 or ERR1203949.contigs.RAST.CDS.1057 or ERR1203949.contigs.RAST.CDS.3424. MetaNetX MNXR32322.
- H2O + Sucrose → D-Fructose + D-glucose in the cytosol. sucrose hydrolyzing enzyme (EC 3.2.1.26), no gene assigned. MetaNetX MNXR93687.
- H2O + Raffinose → D-Fructose + Melibiose in the cytosol. raffinose hydrolyzing enzyme (EC 3.2.1.26), encoded by ERR1203949.contigs.RAST.CDS.2548 or ERR1203949.contigs.RAST.CDS.2560. MetaNetX MNXR84097.
- H2O + Melibiose → D-Galactose + D-glucose in the cytosol. a-galactosidase (melibiose) (EC 3.2.1.22), encoded by ERR1203949.contigs.RAST.CDS.3493 or ERR1203949.contigs.RAST.CDS.1057 or ERR1203949.contigs.RAST.CDS.3426 or ERR1203949.contigs.RAST.CDS.3424. MetaNetX MNXR93706.